# Xylene degradation - Streptomyces aquilus
KEGG pathway saqu00622
Organism: Streptomyces aquilus (Prokaryotes > Bacteria > Actinomycetota > Streptomyces)
Derived from the reference map by orthology, which does not show that the pathway is active here.
Class: Metabolism > Xenobiotics biodegradation and metabolism

Reactions:
  4-Methylbenzyl alcohol => p-Tolualdehyde. 4-Methylbenzyl alcohol + NAD+ <=> p-Tolualdehyde + NADH + H+ (R05282, EC 1.1.1.90). Catalysed by aryl-alcohol dehydrogenase: EJC51_41270, EJC51_45835, EJC51_45935.
  2-Methylbenzyl alcohol => 2-Methylbenzaldehyde. 2-Methylbenzyl alcohol + NAD+ <=> 2-Methylbenzaldehyde + NADH + H+ (R05348, EC 1.1.1.90). Catalysed by aryl-alcohol dehydrogenase: EJC51_41270, EJC51_45835, EJC51_45935.
  3-Methylbenzyl alcohol => 3-Methylbenzaldehyde. 3-Methylbenzyl alcohol + NAD+ <=> 3-Methylbenzaldehyde + NADH + H+ (R05347, EC 1.1.1.90). Catalysed by aryl-alcohol dehydrogenase: EJC51_41270, EJC51_45835, EJC51_45935.
  2-Hydroxy-2,4-pentadienoate => 4-Hydroxy-2-oxopentanoate. 2-Hydroxy-2,4-pentadienoate + H2O <=> 4-Hydroxy-2-oxopentanoate (R02601, EC 4.2.1.80). Catalysed by 2-keto-4-pentenoate hydratase: EJC51_46885, EJC51_46930.
  4-Hydroxy-2-oxopentanoate => Pyruvate + Acetaldehyde. Acetaldehyde + Pyruvate <=> 4-Hydroxy-2-oxopentanoate (R00750, EC 4.1.3.39). Catalysed by 4-hydroxy 2-oxovalerate aldolase: dmpG (EJC51_46940).
  Acetaldehyde <=> Acetyl-CoA. Acetaldehyde + CoA + NAD+ <=> Acetyl-CoA + NADH + H+ (R00228, EC 1.2.1.10). Catalysed by acetaldehyde dehydrogenase: EJC51_46935.
  2-Hydroxy-5-methyl-cis,cis-muconic semialdehyde => 2-Hydroxy-5-methyl-cis,cis-muconate. 2-Hydroxy-5-methyl-cis,cis-muconic semialdehyde + NAD+ + H2O <=> 2-Hydroxy-5-methyl-cis,cis-muconate + NADH + H+ (R05353, EC 1.2.1.85). Catalysed by aminomuconate-semialdehyde/2-hydroxymuconate-6-semialdehyde dehydrogenase: EJC51_43200.
  2-Hydroxy-5-methyl-cis,cis-muconate <=> 2-Oxo-5-methyl-cis-muconate (R05389, EC 5.3.2.6). Catalysed by 4-oxalocrotonate tautomerase: EJC51_25690, EJC51_37285, EJC51_44150.
